Organism: Lutispora thermophila DSM 19022. Proteins placed by automatic annotation (unreviewed entries).

Sub-pathway: D-alanine from L-alanine
Step 1 of 1: alanine racemase (EC 5.1.1.1). Genes: SAMN02745176_02010 (A0A1M6FK57)
  L-alanine = D-alanine [RHEA:20249]

Pathway: D-alanine biosynthesis (amino-acid biosynthesis) in Lutispora thermophila DSM 19022.
